Propanoate degradation in Stygiolobus caldivivus

Class: Organic acid metabolism. Proteins placed by automatic annotation (unreviewed entries).

Member: methylisocitrate lyase (EC 4.1.3.30). Genes: KN1_22320 (A0A8D5ZK24)
  (2S,3R)-3-hydroxybutane-1,2,3-tricarboxylate = pyruvate + succinate [RHEA:16809]
